A KEGG organism pathway
Organism: Sphingomonas hankookensis (Prokaryotes > Bacteria > Alphaproteobacteria > Sphingomonas)
Derived from the reference map by orthology, which does not show that the pathway is active here.

Reaction sequence 1
Step 1: 5-Phospho-alpha-D-ribose 1-diphosphate <=> 1-(5-Phospho-D-ribosyl)-ATP. 1-(5-Phospho-D-ribosyl)-ATP + Diphosphate <=> ATP + 5-Phospho-alpha-D-ribose 1-diphosphate (R01071, EC 2.4.2.17). Catalysed by ATP phosphoribosyltransferase: hisG (PPZ50_04935).
Step 2: 1-(5-Phospho-D-ribosyl)-ATP => Phosphoribosyl-AMP. 1-(5-Phospho-D-ribosyl)-ATP + H2O <=> Phosphoribosyl-AMP + Diphosphate (R04035, EC 3.6.1.31). Catalysed by phosphoribosyl-ATP pyrophosphohydrolase: PPZ50_16400.
Step 3: Phosphoribosyl-AMP => 5-(5-Phospho-D-ribosylaminoformimino)-1-(5-phosphoribosyl)-imidazole-4-carboxamide. Phosphoribosyl-AMP + H2O <=> 5-(5-Phospho-D-ribosylaminoformimino)-1-(5-phosphoribosyl)-imidazole-4-carboxamide (R04037, EC 3.5.4.19). Catalysed by phosphoribosyl-AMP cyclohydrolase: hisI (PPZ50_09175).
Step 4: 5-(5-Phospho-D-ribosylaminoformimino)-1-(5-phosphoribosyl)-imidazole-4-carboxamide <=> N-(5'-Phospho-D-1'-ribulosylformimino)-5-amino-1-(5''-phospho-D-ribosyl)-4-imidazolecarboxamide (R04640, EC 5.3.1.16). Catalysed by phosphoribosylformimino-5-aminoimidazole carboxamide ribotide isomerase: hisA (PPZ50_16385).
Step 5: N-(5'-Phospho-D-1'-ribulosylformimino)-5-amino-1-(5''-phospho-D-ribosyl)-4-imidazolecarboxamide => D-erythro-1-(Imidazol-4-yl)glycerol 3-phosphate. N-(5'-Phospho-D-1'-ribulosylformimino)-5-amino-1-(5''-phospho-D-ribosyl)-4-imidazolecarboxamide + L-Glutamine <=> D-erythro-1-(Imidazol-4-yl)glycerol 3-phosphate + 1-(5'-Phosphoribosyl)-5-amino-4-imidazolecarboxamide + L-Glutamate (R04558, EC 4.3.2.10). Catalysed by imidazole glycerol-phosphate synthase subunit HisF: hisF (PPZ50_16390), PPZ50_17985; imidazole glycerol-phosphate synthase subunit HisH: hisH (PPZ50_16380), hisH (PPZ50_17970).
Step 6: D-erythro-1-(Imidazol-4-yl)glycerol 3-phosphate => 3-(Imidazol-4-yl)-2-oxopropyl phosphate. D-erythro-1-(Imidazol-4-yl)glycerol 3-phosphate <=> 3-(Imidazol-4-yl)-2-oxopropyl phosphate + H2O (R03457, EC 4.2.1.19). Catalysed by imidazoleglycerol-phosphate dehydratase: hisB (PPZ50_16370).
Step 7: 3-(Imidazol-4-yl)-2-oxopropyl phosphate <=> L-Histidinol phosphate. L-Histidinol phosphate + 2-Oxoglutarate <=> 3-(Imidazol-4-yl)-2-oxopropyl phosphate + L-Glutamate (R03243, EC 2.6.1.9). Catalysed by histidinol-phosphate aminotransferase: hisC (PPZ50_03530).
Step 8: L-Histidinol phosphate => L-Histidinol. L-Histidinol phosphate + H2O <=> L-Histidinol + Orthophosphate (R03013, EC 3.1.3.15). Catalysed by histidinol-phosphatase: hisN (PPZ50_02850).
Step 9: L-Histidinol => L-Histidinal. L-Histidinol + NAD+ <=> L-Histidinal + NADH + H+ (R03012, EC 1.1.1.23). Catalysed by histidinol dehydrogenase: hisD (PPZ50_04940).
Step 10: L-Histidinal => L-Histidine. L-Histidinal + H2O + NAD+ <=> L-Histidine + NADH + H+ (R01163, EC 1.1.1.23). Catalysed by histidinol dehydrogenase: hisD.

Further reactions
- L-Histidine => Hercynine. L-Histidine + 3 S-Adenosyl-L-methionine + H+ <=> Hercynine + 3 S-Adenosyl-L-homocysteine (R01169, EC 2.1.1.44). Catalysed by L-histidine Nalpha-methyltransferase: egtD (PPZ50_04305).
- Imidazole-4-acetaldehyde => Imidazole-4-acetate. Imidazole-4-acetaldehyde + NAD+ + H2O <=> Imidazole-4-acetate + NADH + H+ (R04065, EC 1.2.1.3). Catalysed by aldehyde dehydrogenase (NAD+): PPZ50_10810.

Name of this pathway: Histidine metabolism - Sphingomonas hankookensis
KEGG pathway shan00340
Class: Metabolism > Amino acid metabolism

Modules complete in this genome
- Histidine biosynthesis, PRPP => histidine (M00026)
